A KEGG organism pathway
Organism: Pontibacillus chungwhensis (Prokaryotes > Bacteria > Bacilli > Pontibacillus)
Genes are placed on KEGG's reference pathway by orthology. The organism may not use every step.

Reactions:
* 4-Hydroxybenzaldehyde => 4-Hydroxybenzoate. 4-Hydroxybenzaldehyde + NADP+ + H2O <=> 4-Hydroxybenzoate + NADPH + H+ (R01294, EC 1.2.1.96). Catalysed by 4-hydroxybenzaldehyde dehydrogenase (NADP+): QNI29_11975.
* 4-Hydroxy-3-methylbenzaldehyde => 4-Hydroxy-3-methylbenzoate. 4-Hydroxy-3-methylbenzaldehyde + NADP+ + H2O <=> 4-Hydroxy-3-methylbenzoate + NADPH + H+ (R11195, EC 1.2.1.96). Catalysed by 4-hydroxybenzaldehyde dehydrogenase (NADP+): QNI29_11975.

The pathway described above: Toluene degradation - Pontibacillus chungwhensis
KEGG pathway pchu00623
Class: Metabolism > Xenobiotics biodegradation and metabolism
